MapMan bin: Protein biosynthesis > ribosome biogenesis > large ribosomal subunit (LSU) > LSU proteome > component RPL7a
Species: Hordeum vulgare
Database: MapMan bin assignment (PLAZA 5.0)
Identifier: 17.1.2.1.6
Parent bin: Protein biosynthesis > ribosome biogenesis > large ribosomal subunit (LSU) > LSU proteome

Genes assigned to this bin (2):
- Horvu_MOREX_7H01G330700
- Horvu_MOREX_5H01G449500
